Organism: Treponema vincentii F0403. Proteins placed by automatic annotation (unreviewed entries).

Other members. Genes: efp (HMPREF1222_01468, S3L8V3)

Pathway: polypeptide chain elongation (protein biosynthesis) in Treponema vincentii F0403.
